Pathway: Arginine and proline metabolism - Companilactobacillus zhachilii
KEGG pathway lzh00330
Organism: Companilactobacillus zhachilii (Prokaryotes > Bacteria > Bacilli > Companilactobacillus)
Derived from the reference map by orthology, which does not show that the pathway is active here.
Class: Metabolism > Amino acid metabolism

[Proline biosynthesis, glutamate => proline (module M00015, complete in this genome)]
1. L-Glutamate => L-Glutamyl 5-phosphate. ATP + L-Glutamate <=> ADP + L-Glutamyl 5-phosphate (R00239, EC 2.7.2.11). Catalysed by glutamate 5-kinase: proB (D1B17_10730).
2. L-Glutamyl 5-phosphate => L-Glutamate 5-semialdehyde. L-Glutamate 5-semialdehyde + Orthophosphate + NADP+ <=> L-Glutamyl 5-phosphate + NADPH + H+ (R03313, EC 1.2.1.41). Catalysed by glutamate-5-semialdehyde dehydrogenase: D1B17_10740.
3. L-Glutamate 5-semialdehyde <=> (S)-1-Pyrroline-5-carboxylate. L-Glutamate 5-semialdehyde <=> (S)-1-Pyrroline-5-carboxylate + H2O (R03314). Non-enzymatic.
4. (S)-1-Pyrroline-5-carboxylate <=> L-Proline. L-Proline + NADP+ <=> (S)-1-Pyrroline-5-carboxylate + NADPH + H+ (R01251, EC 1.5.1.2). Catalysed by pyrroline-5-carboxylate reductase: proC (D1B17_00210).

[Further reactions]
  (S)-1-Pyrroline-5-carboxylate <=> L-Proline. L-Proline + NAD+ <=> (S)-1-Pyrroline-5-carboxylate + NADH + H+ (R01248, EC 1.5.1.2). Catalysed by pyrroline-5-carboxylate reductase: proC.
  L-Ornithine => Putrescine. L-Ornithine <=> Putrescine + CO2 (R00670, EC 4.1.1.17). Catalysed by ornithine decarboxylase: D1B17_01270.
  Creatinine => N-Methylhydantoin. Creatinine + H2O <=> N-Methylhydantoin + Ammonia (R02922, EC 3.5.4.21). Catalysed by cytosine/creatinine deaminase: codA (D1B17_01740).
  L-1-Pyrroline-3-hydroxy-5-carboxylate => Hydroxyproline. Hydroxyproline + NAD+ <=> L-1-Pyrroline-3-hydroxy-5-carboxylate + NADH + H+ (R03291, EC 1.5.1.2). Catalysed by pyrroline-5-carboxylate reductase: proC.
  L-1-Pyrroline-3-hydroxy-5-carboxylate => Hydroxyproline. Hydroxyproline + NADP+ <=> L-1-Pyrroline-3-hydroxy-5-carboxylate + NADPH + H+ (R03293, EC 1.5.1.2). Catalysed by pyrroline-5-carboxylate reductase: proC.
  Peptide => L-Proline. Peptide + H2O <=> L-Proline + Peptide (R00135, EC 3.4.11.5). Catalysed by proline iminopeptidase: D1B17_11765, D1B17_12060.

[Modules complete in this genome]
  Proline biosynthesis, glutamate => proline (M00015)
